AMP biosynthesis via de novo pathway in Pedobacter miscanthi

Class: Purine metabolism. Proteins placed by automatic annotation (unreviewed entries).

Sub-pathway: AMP from IMP
Step 1 of 2: adenylosuccinate synthase (EC 6.3.4.4). Genes: purA (DRW42_28145, A0A366KK48)
  IMP + L-aspartate + GTP = N(6)-(1,2-dicarboxyethyl)-AMP + GDP + phosphate + 2 H(+) [RHEA:15753]
Step 2 of 2: adenylosuccinate lyase (EC 4.3.2.2). Genes: DRW42_15670 (A0A366KV55)
  N(6)-(1,2-dicarboxyethyl)-AMP = fumarate + AMP [RHEA:16853]
  (2S)-2-[5-amino-1-(5-phospho-beta-D-ribosyl)imidazole-4-carboxamido]succinate = 5-amino-1-(5-phospho-beta-D-ribosyl)imidazole-4-carboxamide + fumarate [RHEA:23920]
